A KEGG organism pathway
Organism: Achromobacter xylosoxidans A8 (Prokaryotes > Bacteria > Betaproteobacteria > Achromobacter)
Derived from the reference map by orthology, which does not show that the pathway is active here.

Reaction sequence 1 (genes listed for only part of it)
1. 6-Sulfo-beta-D-quinovose => 6-Deoxy-6-sulfo-D-fructose. Reaction R10765. No gene is listed for this step.
2. 6-Deoxy-6-sulfo-D-fructose => 6-Deoxy-6-sulfo-D-fructose 1-phosphate. ATP + 6-Deoxy-6-sulfo-D-fructose <=> ADP + 6-Deoxy-6-sulfo-D-fructose 1-phosphate (R10970, EC 2.7.1.184). Catalysed by sulfofructose kinase: AXYL_00902.
3. 6-Deoxy-6-sulfo-D-fructose 1-phosphate => (2S)-3-Sulfolactaldehyde. Reaction R10760. No gene is listed for this step.
4. (2S)-3-Sulfolactaldehyde => (2S)-2,3-Dihydroxypropane-1-sulfonate. (2S)-2,3-Dihydroxypropane-1-sulfonate + NAD+ <=> (2S)-3-Sulfolactaldehyde + NADH + H+ (R10719, EC 1.1.1.373). Catalysed by 4-hydroxybutyrate dehydrogenase / sulfolactaldehyde 3-reductase: AXYL_01396.

Further reactions
Links (S)-3-Sulfolactate and 3-Sulfopyruvate. (S)-3-Sulfolactate + NAD+ <=> 3-Sulfopyruvate + NADH + H+ (R05693, EC 1.1.1.310). Catalysed by (S)-sulfolactate dehydrogenase: serA1 (AXYL_00471).
Links (2S)-2,3-Dihydroxypropane-1-sulfonate and 2-Oxo-3-hydroxypropane-1-sulfonate. (2S)-2,3-Dihydroxypropane-1-sulfonate + NADP+ <=> 2-Oxo-3-hydroxypropane-1-sulfonate + NADPH + H+ (R13574, EC 1.1.1.-). Catalysed by (S)-2,3-Dihydroxypropane-1-sulfonate 2-dehydrogenase: AXYL_01400.
Links 2-Oxo-3-hydroxypropane-1-sulfonate and (R)-2,3-Dihydroxypropane-1-sulfonate. 2-Oxo-3-hydroxypropane-1-sulfonate + NADH + H+ <=> (R)-2,3-Dihydroxypropane-1-sulfonate + NAD+ (R13575, EC 1.1.1.-). Catalysed by (R)-2,3-Dihydroxypropane-1-sulfonate 2-dehydrogenase: AXYL_01401.
Links (R)-2,3-Dihydroxypropane-1-sulfonate and (2R)-3-Sulfolactate. (R)-2,3-Dihydroxypropane-1-sulfonate + 2 NAD+ + H2O <=> (2R)-3-Sulfolactate + 2 NADH + 2 H+ (R09545, EC 1.1.1.308). Catalysed by sulfopropanediol 3-dehydrogenase: hisD2 (AXYL_01399).
(2R)-3-Sulfolactate <=> 3-Sulfopyruvate. (2R)-3-Sulfolactate + NAD+ <=> 3-Sulfopyruvate + NADH + H+ (R07136, EC 1.1.1.37). Catalysed by malate dehydrogenase: AXYL_01627.
Links (2R)-3-Sulfolactate and 3-Sulfopyruvate. (2R)-3-Sulfolactate + NADP+ <=> 3-Sulfopyruvate + NADPH + H+ (R07137, EC 1.1.1.338). Catalysed by (2R)-3-sulfolactate dehydrogenase (NADP+): AXYL_00470.
Links (2R)-3-Sulfolactate and Pyruvate. (2R)-3-Sulfolactate <=> Pyruvate + HSO3- (R07633, EC 4.4.1.24). Catalysed by (2R)-sulfolactate sulfo-lyase subunit alpha: AXYL_00474; (2R)-sulfolactate sulfo-lyase subunit beta: AXYL_00473.

The pathway described above: Sulfoquinovose metabolism - Achromobacter xylosoxidans A8
KEGG pathway axy00566
